Lipoprotein biosynthesis (diacylglyceryl transfer) in Thermocatellispora tengchongensis

Class: Protein modification. Proteins placed by automatic annotation (unreviewed entries).

Member: phosphatidylglycerol--prolipoprotein diacylglyceryl transferase (EC 2.5.1.145). Genes: lgt (HNP84_001487, A0A840NSV8), lgt (HNP84_000378, A0A840NZU2)
  L-cysteinyl-[prolipoprotein] + a 1,2-diacyl-sn-glycero-3-phospho-(1'-sn-glycerol) = an S-1,2-diacyl-sn-glyceryl-L-cysteinyl-[prolipoprotein] + sn-glycerol 1-phosphate + H(+) [RHEA:56712]
